# Lipid metabolism > fatty acid biosynthesis > citrate shuttle > ATP-dependent citrate lyase heterodimer

Organism: Carpinus fangiana
Source: MapMan bin assignment (PLAZA 5.0)

Lipid metabolism > fatty acid biosynthesis > citrate shuttle > ATP-dependent citrate lyase heterodimer > alpha chain (3):
- Cfa009180
- Cfa021199
- Cfa022239

Lipid metabolism > fatty acid biosynthesis > citrate shuttle > ATP-dependent citrate lyase heterodimer > beta chain (2):
Cfa022241, Cfa015313

Identifier: 5.1.1.2
Parent bin: Lipid metabolism > fatty acid biosynthesis > citrate shuttle
Child terms with annotated genes: Lipid metabolism > fatty acid biosynthesis > citrate shuttle > ATP-dependent citrate lyase heterodimer > alpha chain (3); Lipid metabolism > fatty acid biosynthesis > citrate shuttle > ATP-dependent citrate lyase heterodimer > beta chain (2)
